O-Antigen nucleotide sugar biosynthesis - Ixodes scapularis (black-legged tick)
KEGG pathway isc00541
Organism: Ixodes scapularis (black-legged tick) (Eukaryotes > Animals > other Arthropods > Chelicerates)
Genes are placed on KEGG's reference pathway by orthology. The organism may not use every step.
Class: Metabolism > Glycan biosynthesis and metabolism

GDP-L-Fuc biosynthesis, GDP-Man => GDP-L-Fuc (module M01016, complete in this genome)
1) GDP-mannose => GDP-4-dehydro-6-deoxy-D-mannose. GDP-mannose <=> GDP-4-dehydro-6-deoxy-D-mannose + H2O (R00888, EC 4.2.1.47). Catalysed by GDPmannose 4,6-dehydratase: Gmd (115326793).
2) GDP-4-dehydro-6-deoxy-D-mannose => GDP-L-fucose. GDP-L-fucose + NADP+ <=> GDP-4-dehydro-6-deoxy-D-mannose + NADPH + H+ (R05692, EC 1.1.1.271). Catalysed by GDP-L-fucose synthase: Gmer (8038454).

Further reactions
UDP-glucose => UDP-glucuronate. UDP-glucose + H2O + 2 NAD+ <=> UDP-glucuronate + 2 NADH + 2 H+ (R00286, EC 1.1.1.22). Catalysed by UDPglucose 6-dehydrogenase: sgl (115312009).
N-Acetylneuraminate <=> CMP-N-acetylneuraminate. CTP + N-Acetylneuraminate <=> Diphosphate + CMP-N-acetylneuraminate (R01117, EC 2.7.7.43). Catalysed by N-acylneuraminate/3-deoxy-D-glycero-D-galacto-nononate cytidylyltransferase: Csas (8037778).
3-Deoxy-D-glycero-D-galacto-non-2-ulopyranosonate => CMP-3-deoxy-D-glycero-D-galacto-non-2-ulopyranosonate. CTP + 3-Deoxy-D-glycero-D-galacto-non-2-ulopyranosonate <=> Diphosphate + CMP-3-deoxy-D-glycero-D-galacto-non-2-ulopyranosonate (R11441, EC 2.7.7.92). Catalysed by N-acylneuraminate/3-deoxy-D-glycero-D-galacto-nononate cytidylyltransferase: Csas.
D-Mannose 1-phosphate <=> GDP-mannose. GTP + D-Mannose 1-phosphate <=> Diphosphate + GDP-mannose (R00885, EC 2.7.7.13). Catalysed by mannose-1-phosphate guanylyltransferase: Gmppb (8032596), Gmppa (8043805).
N-Glycoloyl-neuraminate <=> CMP-N-glycoloylneuraminate. CTP + N-Glycoloyl-neuraminate <=> Diphosphate + CMP-N-glycoloylneuraminate (R04215, EC 2.7.7.43). Catalysed by N-acylneuraminate/3-deoxy-D-glycero-D-galacto-nononate cytidylyltransferase: Csas.
N-Acetyl-alpha-D-glucosamine 1-phosphate => UDP-N-acetyl-alpha-D-glucosamine. UTP + N-Acetyl-alpha-D-glucosamine 1-phosphate <=> Diphosphate + UDP-N-acetyl-alpha-D-glucosamine (R00416, EC 2.7.7.23). Catalysed by UDP-N-acetylglucosamine/UDP-N-acetylgalactosamine diphosphorylase: mmy (8033691).

Modules complete in this genome
GDP-L-Fuc biosynthesis, GDP-Man => GDP-L-Fuc (M01016)
